Ribosome 50S subunit in Anoxybacillus flavithermus WK1

Genome GCF_000019045.1 (Bacilli); 33 of 33 orthologous groups present.

- RplA, Ribosomal protein L1 (COG0081): AFLV_RS00550 (WP_006322669.1, 233 aa)
- RplB, Ribosomal protein L2 (COG0090): AFLV_RS00625 (WP_003397662.1, 276 aa)
- RplC, Ribosomal protein L3 (COG0087): AFLV_RS00610 (WP_004888665.1, 208 aa)
- RplD, Ribosomal protein L4 (COG0088): AFLV_RS00615 (WP_006322654.1, 207 aa)
- RplE, Ribosomal protein L5 (COG0094): AFLV_RS00670 (WP_012573860.1, 179 aa)
- RplF, Ribosomal protein L6P/L9E (COG0097): AFLV_RS00685 (WP_012573861.1, 179 aa)
- RplI, Ribosomal protein L9 (COG0359): AFLV_RS14770 (WP_012576314.1, 149 aa)
- RplJ, Ribosomal protein L10 (COG0244): AFLV_RS00555 (WP_006322668.1, 166 aa)
- RplK, Ribosomal protein L11 (COG0080): AFLV_RS00545 (WP_148205010.1, 141 aa)
- RplL, Ribosomal protein L7/L12 (COG0222): AFLV_RS00560 (WP_003397647.1, 121 aa)
- RplM, Ribosomal protein L13 (COG0102): AFLV_RS00775 (WP_012573869.1, 144 aa)
- RplN, Ribosomal protein L14 (COG0093): AFLV_RS00660 (WP_012573858.1, 122 aa)
- RplO, Ribosomal protein L15 (COG0200): AFLV_RS00705 (WP_006322638.1, 146 aa)
- RplP, Ribosomal protein L16/L10AE (COG0197): AFLV_RS00645 (WP_003397670.1, 144 aa)
- RplQ, Ribosomal protein L17 (COG0203): AFLV_RS00750 (WP_003397694.1, 120 aa)
- RplR, Ribosomal protein L18 (COG0256): AFLV_RS00690 (WP_009361496.1, 120 aa)
- RplS, Ribosomal protein L19 (COG0335): AFLV_RS09200 (WP_003394943.1, 114 aa)
- RplT, Ribosomal protein L20 (COG0292): AFLV_RS03020 (WP_003397837.1, 119 aa)
- RplU, Ribosomal protein L21 (COG0261): AFLV_RS03880 (WP_032100208.1, 102 aa)
- RplV, Ribosomal protein L22 (COG0091): AFLV_RS00635 (WP_006322652.1, 113 aa)
- RplW, Ribosomal protein L23 (COG0089): AFLV_RS00620 (WP_003397660.1, 95 aa)
- RplX, Ribosomal protein L24 (COG0198): AFLV_RS00665 (WP_012573859.1, 103 aa)
- RplY, Ribosomal protein L25 (general stress protein Ctc) (COG1825): AFLV_RS00285 (WP_012573810.1, 208 aa)
- RpmA, Ribosomal protein L27 (COG0211): AFLV_RS03890 (WP_003396301.1, 96 aa)
- RpmB, Ribosomal protein L28 (COG0227): AFLV_RS09310 (WP_021094248.1, 61 aa)
- RpmC, Ribosomal protein L29 (COG0255): AFLV_RS00650 (WP_003397671.1, 66 aa)
- RpmD, Ribosomal protein L30/L7E (COG1841): AFLV_RS00700 (WP_003397685.1, 62 aa)
- RpmE, Ribosomal protein L31 (COG0254): AFLV_RS14170 (WP_003397039.1, 66 aa)
- RpmF, Ribosomal protein L32 (COG0333): AFLV_RS09630 (WP_003395111.1, 57 aa)
- RpmG, Ribosomal protein L33 (COG0267): AFLV_RS00530 (WP_006322672.1, 49 aa), AFLV_RS04830 (WP_021095202.1, 49 aa), AFLV_RS07625 (WP_003397205.1, 49 aa)
- RpmH, Ribosomal protein L34 (COG0230): AFLV_RS14870 (WP_003397591.1, 44 aa)
- RpmI, Ribosomal protein L35 (COG0291): AFLV_RS03015 (WP_003397838.1, 66 aa)
- RpmJ, Ribosomal protein L36 (COG0257): AFLV_RS00730 (WP_000868344.1, 37 aa)
